Path2Models BMID000000140310: Glycolysis / Gluconeogenesis
Organism: Herpetosiphon aurantiacus (strain ATCC 23779 / DSM 785)
42 reactions and 80 genes.
The model assigns no subsystems; reactions are grouped by the KEGG pathway of their KEGG reaction, so a group may be only a fragment of its pathway. Arrows are two-way because the pipeline did not curate directions.

- D-fructofuranose 1,6-bisphosphate(4-) <-> D-glyceraldehyde 3-phosphate + glycerone phosphate in the intracellular. D-fructose-1,6-bisphosphate D-glyceraldehyde-3-phosphate-lyase (glycerone-phosphate-forming) (EC 4.1.2.13), encoded by Haur_2944 or MetaCyc_GHYA_2976_MONOMER.
- H(+) + NADH(2-) + 3-phosphonato-D-glyceroyl phosphate(4-) <-> D-glyceraldehyde 3-phosphate + NAD(+) + phosphate in the intracellular. D-glyceraldehyde-3-phosphate:NAD+ oxidoreductase (phosphorylating) (EC 1.2.1.12, 1.2.1.13, 1.2.1.59), encoded by Haur_3331 or Haur_4700 or MetaCyc_GHYA_3368_MONOMER or MetaCyc_GHYA_4757_MONOMER.
- glycerone phosphate <-> D-glyceraldehyde 3-phosphate in the intracellular. D-glyceraldehyde-3-phosphate aldose-ketose-isomerase (EC 5.3.1.1), encoded by Haur_1923 or MetaCyc_GHYA_1952_MONOMER.
- 2 H(+) + 3-phospho-D-glycerate + 2 reduced ferredoxin <-> 2 oxidized ferredoxin + H2O + D-glyceraldehyde 3-phosphate in the intracellular. D-glyceraldehyde-3-phosphate:ferredoxin oxidoreductase (EC 1.2.7.5, 1.2.7.6), encoded by Haur_3590.
- H(+) + 3-phosphonato-D-glyceroyl phosphate(4-) + NADPH <-> NADP(+) + D-glyceraldehyde 3-phosphate + phosphate in the intracellular. D-glyceraldehyde-3-phosphate:NADP+ oxidoreductase (phosphorylating) (EC 1.2.1.13, 1.2.1.59), encoded by Haur_3331 or Haur_4700.
- H2O + NADP(+) + D-glyceraldehyde 3-phosphate <-> 2 H(+) + 3-phospho-D-glycerate + NADPH in the intracellular. D-glyceraldehyde 3-phosphate:NADP+ oxidoreductase (EC 1.2.1.9), encoded by Haur_3590.
- 3-phospho-D-glycerate <-> 2-phospho-D-glycerate in the intracellular. 2-Phospho-D-glycerate 2,3-phosphomutase (EC 5.4.2.1, 5.4.2.4), encoded by Haur_0882 or Haur_2470 or Haur_2929 or Haur_3400 or Haur_3598 or Haur_3671 or Haur_3778 or MetaCyc_GHYA_41_MONOMER or MetaCyc_GHYA_2498_MONOMER or MetaCyc_GHYA_2961_MONOMER or MetaCyc_GHYA_3242_MONOMER or MetaCyc_GHYA_3437_MONOMER or MetaCyc_GHYA_3637_MONOMER or MetaCyc_GHYA_3710_MONOMER or MetaCyc_GHYA_3820_MONOMER or MetaCyc_GHYA_3889_MONOMER or MetaCyc_GHYA_896_MONOMER.
- H2O + phosphoenolpyruvate <-> 2-phospho-D-glycerate in the intracellular. 2-phospho-D-glycerate hydro-lyase (phosphoenolpyruvate-forming) (EC 4.2.1.11), encoded by Haur_0146 or MetaCyc_GHYA_149_MONOMER.
- 3-phosphonato-D-glyceroyl phosphate(4-) + ADP <-> 3-phospho-D-glycerate + ATP in the intracellular. ATP:3-phospho-D-glycerate 1-phosphotransferase (EC 2.7.2.3), encoded by Haur_4845 or MetaCyc_GHYA_4905_MONOMER.
- H2O + NADP(+) + acetaldehyde <-> 2 H(+) + acetate + NADPH in the intracellular. Acetaldehyde:NADP+ oxidoreductase (EC 1.2.1.3, 1.2.1.4, 1.2.1.5), encoded by Haur_1159 or Haur_2524 or Haur_3788 or Haur_3794 or Haur_3867.
- H2O + acetaldehyde + NAD(+) <-> 2 H(+) + NADH(2-) + acetate in the intracellular. Acetaldehyde:NAD+ oxidoreductase (EC 1.17.1.4, 1.2.1.18, 1.2.1.19, 1.2.1.21, 1.2.1.22, 1.2.1.24, 1.2.1.28, 1.2.1.3, 1.2.1.31, 1.2.1.32, 1.2.1.36, 1.2.1.39, 1.2.1.41, 1.2.1.46, 1.2.1.47, 1.2.1.48, 1.2.1.5, 1.2.1.69, 1.2.1.8, 1.5.1.12), encoded by Haur_1159 or Haur_2524 or Haur_3788 or Haur_3794 or Haur_3867 or MetaCyc_GHYA_1181_MONOMER or MetaCyc_GHYA_2532_MONOMER or MetaCyc_GHYA_2552_MONOMER or MetaCyc_GHYA_3830_MONOMER or MetaCyc_GHYA_3836_MONOMER or MetaCyc_GHYA_3909_MONOMER.
- diphosphate(3-) + AMP + acetyl-CoA(4-) <-> CoA + acetate + ATP in the intracellular. Acetate:CoA ligase (AMP-forming) (EC 6.2.1.1), encoded by Haur_1000 or MetaCyc_GHYA_1016_MONOMER or MetaCyc_GHYA_3792_MONOMER.
- CoA + acetate + ATP <-> acetyl-CoA(4-) + ADP + phosphate in the intracellular. Acetate:CoA ligase (ADP-forming) (EC 6.2.1.13), encoded by Haur_1000.
- dihydrolipoylprotein + acetyl-CoA(4-) <-> CoA + [Dihydrolipoyllysine-residue acetyltransferase] S-acetyldihydrolipoyllysine in the intracellular. acetyl-CoA:enzyme N6-(dihydrolipoyl)lysine S-acetyltransferase (EC 2.3.1.12), encoded by Haur_4636 or Haur_4513 or Haur_4634 or Haur_4635.
- H(+) + [Dihydrolipoyllysine-residue acetyltransferase] S-acetyldihydrolipoyllysine + Thiamine diphosphate <-> 2-Hydroxyethyl-ThPP + Enzyme N6-(lipoyl)lysine in the intracellular. R03270 (EC 1.2.4.1), encoded by Haur_4634 or Haur_4635 or Haur_4513 or Haur_4636.
- H(+) + H(+) + pyruvate + Thiamine diphosphate <-> CO(2) + 2-Hydroxyethyl-ThPP in the intracellular. pyruvate:thiamin diphosphate acetaldehydetransferase (decarboxylating) (EC 1.2.4.1, 2.2.1.6, 4.1.1.1), encoded by Haur_4634 or Haur_4635 or Haur_4448 or Haur_4449 or Haur_4513 or Haur_4636 or MetaCyc_GHYA_4691_MONOMER.
- H(+) + oxaloacetate + GTP <-> CO(2) + GDP(2-) + phosphoenolpyruvate in the intracellular. GTP:oxaloacetate carboxy-lyase (adding GTP;phosphoenolpyruvate-forming) (EC 4.1.1.32), encoded by Haur_0429 or Haur_0808 or Haur_4076 or Haur_4237 or MetaCyc_GHYA_435_MONOMER.
- H(+) + CO(2) + phosphoenolpyruvate + IDP <-> ITP(3-) + oxaloacetate in the intracellular. ITP:oxaloacetate carboxy-lyase (adding ITP; phosphoenolpyruvate-forming) (EC 4.1.1.32, 4.1.1.49), encoded by Haur_0429 or Haur_0808 or Haur_4076 or Haur_4237.
- CO(2) + ADP + phosphoenolpyruvate <-> ATP + oxaloacetate in the intracellular. ATP:oxaloacetate carboxy-lyase (transphosphorylating;phosphoenolpyruvate-forming) (EC 4.1.1.49), encoded by Haur_4076 or Haur_0429 or Haur_0808 or Haur_4237 or MetaCyc_GHYA_4119_MONOMER.
- H(+) + CO(2) + reduced ferredoxin + acetyl-CoA(4-) <-> CoA + oxidized ferredoxin + pyruvate in the intracellular. pyruvate:ferredoxin 2-oxidoreductase (CoA-acetylating) (EC 1.2.7.-, 1.2.7.1), encoded by Haur_4513 or Haur_4634 or Haur_4635 or Haur_4636.
- pyruvate + ATP <-> H(+) + ADP + phosphoenolpyruvate in the intracellular. ATP:pyruvate 2-O-phosphotransferase (EC 2.7.1.40), encoded by Haur_2602 or Haur_4224 or Haur_1951 or MetaCyc_GHYA_2630_MONOMER.
- H(+) + NADH(2-) + pyruvate <-> (S)-lactate + NAD(+) in the intracellular. (S)-Lactate:NAD+ oxidoreductase (EC 1.1.1.27), encoded by MetaCyc_GHYA_4253_MONOMER.
- H(+) + NADH(2-) + acetaldehyde <-> ethanol + NAD(+) in the intracellular. ethanol:NAD+ oxidoreductase (EC 1.1.1.1, 1.1.1.6, 1.1.1.71, 1.1.1.78), encoded by Haur_4348.
- H(+) + NADPH + acetaldehyde <-> ethanol + NADP(+) in the intracellular. Ethanol:NADP+ oxidoreductase (EC 1.1.1.1, 1.1.1.184, 1.1.1.191, 1.1.1.2, 1.1.1.21, 1.1.1.215, 1.1.1.263, 1.1.1.265, 1.1.1.283, 1.1.1.71, 1.1.1.72, 1.1.1.79, 1.1.1.91), encoded by Haur_4348.
- 2 H(+) + 2 ferrocytochrome c + acetaldehyde <-> 2 ferricytochrome c + ethanol in the intracellular. ethanol:cytochrome c oxidoreductase (EC 1.1.2.8), encoded by Haur_4348.
- 2 H(+) + 2 a reduced cytochrome cL + acetaldehyde <-> ethanol + 2 Cytochrome cL in the intracellular. ethanol:cytochrome c oxidoreductase (EC 1.1.2.7), encoded by Haur_4348.
- H(+) + NADH(2-) + Enzyme N6-(lipoyl)lysine <-> dihydrolipoylprotein + NAD(+) in the intracellular. enzyme N6-(dihydrolipoyl)lysine:NAD+ oxidoreductase (EC 1.8.1.4), encoded by Haur_4513 or Haur_0037 or Haur_0038 or Haur_2593 or Haur_2591 or Haur_2592 or Haur_4634 or Haur_4635 or Haur_4636.
- H(+) + D-fructofuranose 1,6-bisphosphate(4-) + ADP <-> ATP + beta-D-fructofuranose 6-phosphate(2-) in the intracellular. ATP:D-fructose-6-phosphate 1-phosphotransferase (EC 2.7.1.11), encoded by Haur_4102 or Haur_4499 or Haur_3378 or MetaCyc_GHYA_4148_MONOMER or MetaCyc_GHYA_4554_MONOMER.
- H2O + D-fructofuranose 1,6-bisphosphate(4-) <-> beta-D-fructofuranose 6-phosphate(2-) + phosphate in the intracellular. D-Fructose-1,6-bisphosphate 1-phosphohydrolase (EC 3.1.3.11), encoded by Haur_3378 or Haur_4102 or Haur_4499 or MetaCyc_GHYA_3415_MONOMER.
- beta-D-fructofuranose 6-phosphate(2-) <-> alpha-D-glucose 6-phosphate(2-) in the intracellular. alpha-D-Glucose 6-phosphate ketol-isomerase (EC 5.3.1.9), encoded by Haur_4675 or MetaCyc_GHYA_4732_MONOMER.
- alpha-D-glucose 6-phosphate(2-) <-> beta-D-glucose 6-phosphate(2-) in the intracellular. alpha-D-Glucose 6-phosphate ketol-isomerase (EC 5.1.3.15, 5.3.1.9), encoded by Haur_4675.
- beta-D-fructofuranose 6-phosphate(2-) <-> beta-D-glucose 6-phosphate(2-) in the intracellular. D-glucose-6-phosphate aldose-ketose-isomerase (EC 5.3.1.9), encoded by Haur_4675 or MetaCyc_GHYA_4732_MONOMER.
- H(+) + beta-D-glucose 6-phosphate(2-) + ADP <-> beta-D-glucose + ATP in the intracellular. ATP:beta-D-glucose 6-phosphotransferase (EC 2.7.1.1, 2.7.1.2), encoded by Haur_1078 or Haur_3188 or Haur_3938.
- beta-D-glucose + an oligophosphate <-> an oligophosphate + beta-D-glucose 6-phosphate(2-) in the intracellular. Polyphosphate:D-glucose 6-phosphotransferase (EC 2.7.1.63), encoded by Haur_3938 or Haur_1078 or Haur_3188.
- an oligophosphate + alpha-D-glucose <-> an oligophosphate + alpha-D-glucose 6-phosphate(2-) in the intracellular. Polyphosphate:D-glucose 6-phosphotransferase (EC 2.7.1.63), encoded by Haur_3938 or Haur_1078 or Haur_3188.
- H(+) + alpha-D-glucose 6-phosphate(2-) + ADP <-> ATP + alpha-D-glucose in the intracellular. ATP:alpha-D-glucose 6-phosphotransferase (EC 2.7.1.1, 2.7.1.2), encoded by Haur_1078 or Haur_3188 or Haur_3938.
- H2O + alpha-D-glucose 6-phosphate(2-) <-> phosphate + alpha-D-glucose in the intracellular. alpha-D-Glucose 6-phosphate phosphohydrolase (EC 3.1.3.9), encoded by Haur_1078 or Haur_3188 or Haur_3938.
- H(+) + AMP + alpha-D-glucose 6-phosphate(2-) <-> ADP + alpha-D-glucose in the intracellular. ADP:D-glucose 6-phosphotransferase (EC 2.7.1.147), encoded by Haur_1078 or Haur_3188 or Haur_3938.
- beta-D-glucose <-> alpha-D-glucose in the intracellular. D-glucose 1-epimerase (EC 5.1.3.3), no gene assigned.
- alpha-D-glucose 6-phosphate(2-) <-> alpha-D-glucose 1-phosphate(2-) in the intracellular. alpha-D-Glucose 1-phosphate 1,6-phosphomutase (EC 5.4.2.10, 5.4.2.2, 5.4.2.5, 5.4.2.6, 5.4.2.8), encoded by MetaCyc_GHYA_4882_MONOMER.
- H(+) + AMP + beta-D-glucose 6-phosphate(2-) <-> beta-D-glucose + ADP in the intracellular. ADP:D-glucose 6-phosphotransferase (EC 2.7.1.147), encoded by Haur_1078 or Haur_3188 or Haur_3938.
- H(+) + AMP + D-fructofuranose 1,6-bisphosphate(4-) <-> ADP + beta-D-fructofuranose 6-phosphate(2-) in the intracellular. ADP:D-fructose-6-phosphate 1-phosphotransferase (EC 2.7.1.146), encoded by Haur_3378 or Haur_4102 or Haur_4499.

Genes: Haur_2944, MetaCyc_GHYA_2976_MONOMER, Haur_1159, Haur_2524, Haur_3788, Haur_3794, Haur_3867, MetaCyc_GHYA_1181_MONOMER, MetaCyc_GHYA_2532_MONOMER, MetaCyc_GHYA_2552_MONOMER, MetaCyc_GHYA_3830_MONOMER, MetaCyc_GHYA_3836_MONOMER, MetaCyc_GHYA_3909_MONOMER, Haur_4348, Haur_4634, Haur_4635, Haur_4448, Haur_4449, Haur_4513, Haur_4636, MetaCyc_GHYA_4691_MONOMER, Haur_2602, Haur_4224, Haur_1951, MetaCyc_GHYA_2630_MONOMER, Haur_0146, MetaCyc_GHYA_149_MONOMER, Haur_0882, Haur_2470, Haur_2929, Haur_3400, Haur_3598, Haur_3671, Haur_3778, MetaCyc_GHYA_41_MONOMER, MetaCyc_GHYA_2498_MONOMER, MetaCyc_GHYA_2961_MONOMER, MetaCyc_GHYA_3242_MONOMER, MetaCyc_GHYA_3437_MONOMER, MetaCyc_GHYA_3637_MONOMER, MetaCyc_GHYA_3710_MONOMER, MetaCyc_GHYA_3820_MONOMER, MetaCyc_GHYA_3889_MONOMER, MetaCyc_GHYA_896_MONOMER, Haur_3331, Haur_4700, MetaCyc_GHYA_3368_MONOMER, MetaCyc_GHYA_4757_MONOMER, Haur_1923, MetaCyc_GHYA_1952_MONOMER, Haur_4102, Haur_4499, Haur_3378, MetaCyc_GHYA_4148_MONOMER, MetaCyc_GHYA_4554_MONOMER, MetaCyc_GHYA_3415_MONOMER, Haur_4675, MetaCyc_GHYA_4732_MONOMER, Haur_1078, Haur_3188, Haur_3938, Haur_0037, Haur_0038, Haur_2593, Haur_2591, Haur_2592, Haur_4845, MetaCyc_GHYA_4905_MONOMER, Haur_0429, Haur_0808, Haur_4076, Haur_4237, MetaCyc_GHYA_435_MONOMER, MetaCyc_GHYA_4119_MONOMER, Haur_3590, Haur_1000, MetaCyc_GHYA_1016_MONOMER, MetaCyc_GHYA_3792_MONOMER, MetaCyc_GHYA_4882_MONOMER, MetaCyc_GHYA_4253_MONOMER